Protein processing in endoplasmic reticulum - Arabidopsis lyrata (lyrate rockcress)
KEGG pathway aly04141
Organism: Arabidopsis lyrata (lyrate rockcress) (Eukaryotes > Plants > Eudicots > Mustard family)
Genes are placed on KEGG's reference pathway by orthology. The organism may not use every step.
Only part of this genome's gene assignments is listed here.
Class: Genetic Information Processing > Folding, sorting and degradation

The endoplasmic reticulum (ER) is a subcellular organelle where proteins are folded with the help of lumenal chaperones. Newly synthesized peptides enter the ER via the sec61 pore and are glycosylated. Correctly folded proteins are packaged into transport vesicles that shuttle them to the Golgi complex. Misfolded proteins are retained within the ER lumen in complex with molecular chaperones. Proteins that are terminally misfolded bind to BiP and are directed toward degradation through the proteasome in a process called ER-associated degradation (ERAD). Accumulation of misfolded proteins in the ER causes ER stress and activates a signaling pathway called the unfolded protein response (UPR). In certain severe situations, however, the protective mechanisms activated by the UPR are not sufficient to restore normal ER function and cells die by apoptosis.

Interactions and regulation (reference wiring, genes placed by orthology)
* Key: -> activation, -| inhibition, => induced expression, =| repressed expression, --- binding, -+- dissociation, ..> indirect effect, -/- lost interaction, ... state change.
* 110230232 [SEC13] group (110230232 [SEC13], 9315313 [SEC13], 9314586 [SEC31], 9329080 [SEC31]) --- 9301481 [SEC23] group (9301481 [SEC23], 9304379 [SEC23], 9314629 [SEC23], 9321651 [SEC23], 9325617 [SEC23], 9303306 [SEC24], 9311728 [SEC24], 9320692 [SEC24]); 9311008 [SAR1] group (9311008 [SAR1], 9312745 [SAR1], 9325800 [SAR1], 9328176 [SAR1], 9330699 [SAR1])
* 9300143 [PREB]/9311141 [PREB]/9313916 [PREB] -> 9311008 [SAR1] group
* 9298791 [BCAP31] --- the complex of 9314603 [SSR1]/9320075 [SSR1]/9309713 [SSR2] + 9315555 [SEC61A] group (9315555 [SEC61A], 9320220 [SEC61A], 9329618 [SEC61A], 9302456 [SEC61B], 9312632 [SEC61B], 9318061 [SEC61B], 9301882 [SEC61G], 9303708 [SEC61G], 9313686 [SEC61G])
* 9311154 [UBXN6] group (9311154 [UBXN6], 9305911 [NSFL1C], 9306312 [NSFL1C], 9308753 [NSFL1C], 9321524 [NSFL1C]) --- 9307098 [VCP]/9312263 [VCP]/9318706 [VCP]
* 9312768 [NPLOC4]/9316404 [NPLOC4] --- 9307098 [VCP]/9312263 [VCP]/9318706 [VCP]; 9302897 [UFD1]/9315267 [UFD1]/9316439 [UFD1]

Genes
* 9324664: mannosyl-oligosaccharide glucosidase [K01228; EC 3.2.1.106]
* 9329518: mannosyl-oligosaccharide glucosidase [K01228; EC 3.2.1.106]
* 9321489: mannosyl-oligosaccharide 1,2-alpha-mannosidase MNS2 [K01230; EC 3.2.1.113]
* 9327708: mannosyl-oligosaccharide 1,2-alpha-mannosidase MNS1 [K01230; EC 3.2.1.113]
* 9300074: peptide-N4-(N-acetyl-beta-glucosaminyl)asparagine amidase [K01456; EC 3.5.1.52]
* 9299890: SKP1-like protein 1B [K03094]
* 9303190: SKP1-like protein 11 [K03094]
* 9311261: SKP1-like protein 15 [K03094]
* 9311262: SKP1-like protein 14 [K03094]
* 9311263: SKP1-like protein 16 [K03094]
* 9312251: LOW QUALITY PROTEIN: SKP1-like protein 6 [K03094]
* 9312601: SKP1-like protein 13 [K03094]
* 9314378: SKP1-like protein 5 [K03094]
* 9314653: SKP1-like protein 4 [K03094]
* 9321538: SKP1-like protein 10 [K03094]
* 9322062: SKP1-like protein 17 [K03094]
* 9323686: SKP1-like protein 1A [K03094]
* 9324579: SKP1-like protein 4 [K03094]
* 9325859: SKP1-like protein 18 [K03094]
* 9326435: SKP1-like protein 4 [K03094]
* 9307232: eukaryotic translation initiation factor 2 subunit alpha [K03237]
* 9307245: eukaryotic translation initiation factor 2 subunit alpha [K03237]
* 9309252: uncharacterized protein LOC9309252 [K03237]
* 9317778: eukaryotic translation initiation factor 2 subunit alpha homolog [K03237]
* 9301838: heat shock 70 kDa protein 7, chloroplastic [K03283]
* 9305798: heat shock 70 kDa protein 6, chloroplastic [K03283]
* 9307046: probable mediator of RNA polymerase II transcription subunit 37c [K03283]
* 9309124: probable mediator of RNA polymerase II transcription subunit 37e [K03283]
* 9318686: heat shock 70 kDa protein 3 [K03283]
* 9318848: probable mediator of RNA polymerase II transcription subunit 37c [K03283]
* 9328017: heat shock 70 kDa protein 18 [K03283]
* 9328955: heat shock 70 kDa protein 5 [K03283]
* 9310976: cullin-1 [K03347]
* 9308017: RING-box protein 1a [K03868; EC 2.3.2.32]
* 9300262: heat shock protein 90-1 [K04079]
* 9300500: heat shock protein 90-4 [K04079]
* 9302197: LOW QUALITY PROTEIN: heat shock protein 90-2 [K04079]
* 9303631: heat shock protein 90-2 [K04079]
* 9322168: ubiquitin domain-containing protein DSK2a [K04523]
* 9322169: ubiquitin domain-containing protein DSK2b [K04523]
* 9301879: probable ubiquitin-conjugating enzyme E2 33 [K04554; EC 2.3.2.23]
* 9329006: ubiquitin-conjugating enzyme E2 34 [K04554; EC 2.3.2.23]
* 9302651: mannosyl-oligosaccharide alpha-1,3-glucosidase [K05546; EC 3.2.1.207]
* 110225065: probable ubiquitin-conjugating enzyme E2 31 [K06689; EC 2.3.2.23]
* 9300513: ubiquitin-conjugating enzyme E2 30 [K06689; EC 2.3.2.23]
* 9302042: ubiquitin-conjugating enzyme E2 10 [K06689; EC 2.3.2.23]
* 9304652: ubiquitin-conjugating enzyme E2 8 isoform X1 [K06689; EC 2.3.2.23]
* 9318647: ubiquitin-conjugating enzyme E2 11 [K06689; EC 2.3.2.23]
* 9318648: ubiquitin-conjugating enzyme E2 11 [K06689; EC 2.3.2.23]
* 9322140: ubiquitin-conjugating enzyme E2 29 [K06689; EC 2.3.2.23]
* 9323975: ubiquitin-conjugating enzyme E2 28 [K06689; EC 2.3.2.23]
* 9327261: probable ubiquitin-conjugating enzyme E2 31 [K06689; EC 2.3.2.23]
* 9327282: probable ubiquitin-conjugating enzyme E2 31 [K06689; EC 2.3.2.23]
* 9307969: dolichyl-diphosphooligosaccharide--protein glycosyltransferase subunit STT3A [K07151; EC 2.4.99.18]
* 9327140: dolichyl-diphosphooligosaccharide--protein glycosyltransferase subunit STT3B [K07151; EC 2.4.99.18]
* 9301882: protein transport protein Sec61 subunit gamma-1 [K07342]
* 9303708: protein transport protein Sec61 subunit gamma-1 [K07342]
* 9313686: protein transport protein Sec61 subunit gamma-3 [K07342]
* 9303960: S2P endopeptidase [K07765; EC 3.4.24.85]
* 9311008: GTP-binding protein SAR1A [K07953; EC 3.6.5.-]
* 9312745: GTP-binding protein SAR1A [K07953; EC 3.6.5.-]
* 9325800: GTP-binding protein SAR1B [K07953; EC 3.6.5.-]
* 9328176: GTP-binding protein SAR1A [K07953; EC 3.6.5.-]
* 9330699: GTP-binding protein SAR1B [K07953; EC 3.6.5.-]
* 110227062: calnexin homolog 2 [K08054]
* 9300832: calnexin homolog 1 [K08054]
* 9302212: protein kinase C substrate 80K-H [K08288]
* 9310026: membrane-bound transcription factor site-1 protease [K08653; EC 3.4.21.112]
* 110228095: uncharacterized protein LOC110228095 [K08852; EC 2.7.11.1, 3.1.26.-]
* 9320937: inactive serine/threonine-protein kinase/endoribonuclease IRE1-like [K08852; EC 2.7.11.1, 3.1.26.-]
* 9322184: serine/threonine-protein kinase/endoribonuclease IRE1a [K08852; EC 2.7.11.1, 3.1.26.-]
* 9302456: protein transport protein Sec61 subunit beta [K09481]
* 9312632: protein transport protein Sec61 subunit beta [K09481]
* 9318061: protein transport protein Sec61 subunit beta [K09481]
* 9306211: hypoxia up-regulated 1 [K09486]
* 9312975: heat shock protein 90-5, chloroplastic [K09487]
* 9304638: mediator of RNA polymerase II transcription subunit 37f [K09490; EC 5.6.1.10]
* 9323941: mediator of RNA polymerase II transcription subunit 37a [K09490; EC 5.6.1.10]
* 9325797: probable mediator of RNA polymerase II transcription subunit 37b [K09490; EC 5.6.1.10]
* 9314534: DnaJ homolog subfamily B member 11 [K09517]
* 9314215: chaperone protein dnaJ 49 [K09518]
* 9307086: DnaJ homolog subfamily C member 3 [K09523]
* 9318591: E3 ubiquitin-protein ligase CHIP [K09561; EC 2.3.2.27]
* 9302461: protein disulfide isomerase-like 1-4 [K09580; EC 5.3.4.1]
* 9314076: protein disulfide isomerase-like 1-3 [K09580; EC 5.3.4.1]
* 9319045: protein disulfide isomerase-like 1-6 [K09580; EC 5.3.4.1]
* 9323752: protein disulfide isomerase-like 1-2 [K09580; EC 5.3.4.1]
* 9326524: protein disulfide isomerase-like 1-1 [K09580; EC 5.3.4.1]
* 9327256: protein disulfide-isomerase 5-2 [K09580; EC 5.3.4.1]
* 9330431: protein disulfide isomerase-like 1-5 [K09580; EC 5.3.4.1]
* 9315492: protein disulfide-isomerase 2-3 [K09584; EC 5.3.4.1]
* 9316372: protein disulfide-isomerase like 2-1 [K09584; EC 5.3.4.1]
* 9325595: protein disulfide-isomerase like 2-2 [K09584; EC 5.3.4.1]
* 9329534: ER degradation enhancer, mannosidase alpha-like 1 [K10084]
* 9299720: ER degradation enhancer, mannosidase alpha-like 2 [K10085]
* 9306484: protein OS-9 [K10088]
* 9302399: ubiquitin-conjugating enzyme E2 7 [K10575; EC 2.3.2.23]
* 9312366: ubiquitin-conjugating enzyme E2 14 isoform X1 [K10575; EC 2.3.2.23]
* 9313553: ubiquitin-conjugating enzyme E2 13 [K10575; EC 2.3.2.23]
* 9306240: ubiquitin-conjugating enzyme E2 32 [K10578; EC 2.3.2.23]
* 9321249: ubiquitin-conjugating enzyme E2 32 [K10578; EC 2.3.2.23]
* 9307734: probable ubiquitin conjugation factor E4 isoform X1 [K10597; EC 2.3.2.27]
* 9319043: ERAD-associated E3 ubiquitin-protein ligase HRD1A [K10601; EC 2.3.2.27]
* 9324366: ERAD-associated E3 ubiquitin-protein ligase HRD1B [K10601; EC 2.3.2.27]
* 9300187: E3 ubiquitin protein ligase RIN3 isoform X1 [K10636; EC 2.3.2.36]
* 9305754: E3 ubiquitin protein ligase RIN2 [K10636; EC 2.3.2.36]
* 9303303: probable E3 ubiquitin ligase SUD1 [K10661; EC 2.3.2.27]
* 9305246: probable E3 ubiquitin ligase SUD1 isoform X2 [K10661; EC 2.3.2.27]
* 9305247: probable E3 ubiquitin ligase SUD1 isoform X1 [K10661; EC 2.3.2.27]
* 9318536: probable E3 ubiquitin ligase SUD1 [K10661; EC 2.3.2.27]
* 9320669: probable E3 ubiquitin ligase SUD1 [K10661; EC 2.3.2.27]
* 9303575: E3 ubiquitin-protein ligase RMA3 [K10666; EC 2.3.2.27]
* 9305584: E3 ubiquitin-protein ligase RMA2 [K10666; EC 2.3.2.27]
* 9308841: E3 ubiquitin-protein ligase RMA1 [K10666; EC 2.3.2.27]
* 9312521: uncharacterized protein LOC9312521 [K10666; EC 2.3.2.27]
* 9316593: E3 ubiquitin-protein ligase RNF185 [K10666; EC 2.3.2.27]
* 9329103: E3 ubiquitin-protein ligase RNF185 [K10666; EC 2.3.2.27]
* 9320392: ubiquitin receptor RAD23c [K10839]
* 9328959: probable ubiquitin receptor RAD23a [K10839]
* 9315555: protein transport protein Sec61 subunit alpha [K10956]
* 9320220: preprotein translocase subunit SCY1, chloroplastic [K10956]
* 9329618: protein transport protein Sec61 subunit alpha [K10956]
* 9324890: UDP-glucose:glycoprotein glucosyltransferase [K11718; EC 2.4.1.-]
* 9314025: ataxin-3 homolog [K11863; EC 3.4.22.-]
* 9319345: translocation protein SEC62 [K12275]
* 9311155: dolichyl-diphosphooligosaccharide---protein glycosyltransferase subunit 1 (ribophorin I) [K12666]
* 9323700: dolichyl-diphosphooligosaccharide---protein glycosyltransferase subunit 1 (ribophorin I) [K12666]
* 9305975: dolichyl-diphosphooligosaccharide---protein glycosyltransferase subunit 2 (ribophorin II) [K12667]
* 9317467: dolichyl-diphosphooligosaccharide---protein glycosyltransferase subunit DAD1/OST2 [K12668]
* 9329773: dolichyl-diphosphooligosaccharide---protein glycosyltransferase subunit DAD1/OST2 [K12668]
* 9302819: dolichyl-diphosphooligosaccharide---protein glycosyltransferase subunit DDOST/WBP1 [K12670]
* 9314603: translocon-associated protein subunit alpha [K13249]
* 9320075: translocon-associated protein subunit alpha [K13249]
* 9309713: translocon-associated protein subunit beta [K13250]
* 9307098: cell division control protein 48 homolog E [K13525]
* 9312263: cell division control protein 48 homolog D [K13525]
* 9318706: cell division control protein 48 homolog A [K13525]
* 9327650: ubiquitin thioesterase OTU1 [K13719; EC 3.1.2.-]
* 9305933: derlin-2.1 [K13989]
* 110227759: HSP20 family protein [K13993]
* 110228581: HSP20 family protein [K13993]
* 110229220: HSP20 family protein [K13993]
* 9300725: HSP20 family protein [K13993]
* 9301936: HSP20 family protein [K13993]
* 9304605: HSP20 family protein [K13993]
* 9305620: HSP20 family protein [K13993]
* 9305757: HSP20 family protein [K13993]
* 9305931: HSP20 family protein [K13993]
* 9309613: HSP20 family protein [K13993]
* 9309614: HSP20 family protein [K13993]
* 9310681: HSP20 family protein [K13993]
* 9311845: HSP20 family protein [K13993]
* 9313539: HSP20 family protein [K13993]
* 9317122: HSP20 family protein [K13993]
* 9322717: HSP20 family protein [K13993]
* 9327104: HSP20 family protein [K13993]
* 9327818: HSP20 family protein [K13993]
* 9330446: HSP20 family protein [K13993]
* 9330537: HSP20 family protein [K13993]
* 9300143: SEC12-like protein 2 [K14003]
* 9311141: SEC12-like protein 2 [K14003]
* 9313916: SEC12-like protein 1 [K14003]
* 110230232: protein transport protein SEC13 homolog A [K14004]
* 9315313: protein transport protein SEC13 homolog B [K14004]
* 9314586: protein transport protein SEC31 homolog B isoform X1 [K14005]
* 9329080: LOW QUALITY PROTEIN: protein transport protein SEC31 homolog A [K14005]
* 9301481: protein transport protein sec23-1 [K14006]
* 9304379: protein transport protein SEC23 isoform X1 [K14006]
* 9314629: protein transport protein SEC23 [K14006]
* 9321651: protein transport protein SEC23 [K14006]
* 9325617: protein transport protein SEC23 [K14006]
* 9303306: protein transport protein Sec24-like At4g32640 [K14007]
* 9311728: protein transport protein Sec24-like CEF [K14007]
* 9320692: protein transport protein Sec24-like At3g07100 [K14007]
* 9298791: uncharacterized protein LOC9298791 isoform X2 [K14009]
* 9311154: UBX domain-containing protein 6 [K14011]
* 9305911: plant UBX domain-containing protein 3 [K14012]
* 9306312: plant UBX domain-containing protein 5 [K14012]
* 9308753: plant UBX domain-containing protein 4 [K14012]
* 9321524: plant UBX domain-containing protein 6 [K14012]
* 9312768: NPL4-like protein 1 [K14015]
* 9316404: NPL4-like protein 2 [K14015]
* 9302897: ubiquitin fusion degradation protein 1 homolog isoform X1 [K14016]
* 9315267: ubiquitin fusion degradation protein 1 homolog [K14016]
* 9316439: ubiquitin fusion degradation protein 1 homolog [K14016]
* 9321349: phospholipase A-2-activating protein [K14018]
* 110224915: probable dolichyl-diphosphooligosaccharide--protein glycosyltransferase subunit 3A [K19478]
* 9324132: probable dolichyl-diphosphooligosaccharide--protein glycosyltransferase subunit 3B [K19478]
* 9326907: mannosyl-oligosaccharide 1,2-alpha-mannosidase MNS3 [K23741; EC 3.2.1.209]
* 9303456: oligosaccharyltransferase complex subunit OSTC [K26501]
* 9305488: transmembrane protein 258 [K26502]
* 9325202: dolichyl-diphosphooligosaccharide--protein glycosyltransferase subunit KCP2 [K28202]
